Propanoate metabolism - Ureaplasma urealyticum
KEGG pathway uue00640
Organism: Ureaplasma urealyticum (Prokaryotes > Bacteria > Mycoplasmatota > Ureaplasma)
Genes are placed on KEGG's reference pathway by orthology. The organism may not use every step.
Class: Metabolism > Carbohydrate metabolism

Reactions
* Propanoyl phosphate <=> Propanoyl-CoA. Propanoyl-CoA + Orthophosphate <=> Propanoyl phosphate + CoA (R00921, EC 2.3.1.8). Catalysed by phosphate acetyltransferase: UUR10_0072.
* Propanoate <=> Propanoyl phosphate. ATP + Propanoate <=> ADP + Propanoyl phosphate (R01353, EC 2.7.2.1). Catalysed by acetate kinase: ackA (UUR10_0541).
